L-tyrosine biosynthesis in Metschnikowia bicuspidata var. bicuspidata NRRL YB-4993

Class: Amino-acid biosynthesis. Proteins placed by automatic annotation (unreviewed entries).

Sub-pathway: (4-hydroxyphenyl)pyruvate from prephenate (NADP(+) route)
Step 1 of 1: prephenate dehydrogenase (NADP(+)) (EC 1.3.1.13). Genes: METBIDRAFT_39924 (A0A1A0HEC9)
  prephenate + NADP(+) = 3-(4-hydroxyphenyl)pyruvate + CO2 + NADPH [RHEA:21640]
